Cellular respiration > glycolysis > cytosolic glycolysis
Ananas comosus, MapMan bin assignment (PLAZA 5.0)

Identifier: 2.1.1
Parent bin: Cellular respiration > glycolysis
Child terms with annotated genes: Cellular respiration > glycolysis > cytosolic glycolysis > phosphofructokinase activities (10); Cellular respiration > glycolysis > cytosolic glycolysis > fructose-bisphosphate aldolase (FBA) (3); Cellular respiration > glycolysis > cytosolic glycolysis > triose-phosphate isomerase (1); Cellular respiration > glycolysis > cytosolic glycolysis > glyceraldehyde 3-phosphate dehydrogenase activities (1); Cellular respiration > glycolysis > cytosolic glycolysis > phosphoglycerate kinase (4); Cellular respiration > glycolysis > cytosolic glycolysis > phosphoglycerate mutase (2); Cellular respiration > glycolysis > cytosolic glycolysis > pyruvate kinase (5)

Cellular respiration > glycolysis > cytosolic glycolysis > phosphofructokinase activities (10):
Aco015184, Aco001003, Aco005646, LOC109716483, LOC109720532, Aco000413, Aco005968, LOC109728625, LOC109711833, Aco000731

Cellular respiration > glycolysis > cytosolic glycolysis > fructose-bisphosphate aldolase (FBA) (3):
Aco024201, Aco025753, LOC109726198

Cellular respiration > glycolysis > cytosolic glycolysis > triose-phosphate isomerase (1):
LOC109720526

Cellular respiration > glycolysis > cytosolic glycolysis > glyceraldehyde 3-phosphate dehydrogenase activities (1):
- LOC109706133 (NADP-dependent glyceraldehyde-3-phosphate dehydrogenase)

Cellular respiration > glycolysis > cytosolic glycolysis > phosphoglycerate kinase (4):
- Aco007461
- Aco027632
- LOC109708989 (phosphoglycerate kinase, chloroplastic)
- LOC109720387 (phosphoglycerate kinase, cytosolic)

Cellular respiration > glycolysis > cytosolic glycolysis > phosphoglycerate mutase (2):
- Aco017501
- Aco029394

Cellular respiration > glycolysis > cytosolic glycolysis > pyruvate kinase (5):
LOC109727427 Aco001686 Aco006253 Aco026402 LOC109703479
